L-methionine biosynthesis via de novo pathway in Rhizobium esperanzae

Class: Amino-acid biosynthesis. Proteins placed by automatic annotation (unreviewed entries).

Sub-pathway: L-homocysteine from O-succinyl-L-homoserine
Step 1 of 1. Genes: metZ (GGE15_001518, A0A7W6UHH8)
  O-succinyl-L-homoserine + hydrogen sulfide = L-homocysteine + succinate [RHEA:27826]

Sub-pathway: L-homoserine from L-aspartate
Step 1 of 3: aspartate kinase (EC 2.7.2.4). Genes: GGE15_005707 (A0A7W6USF7)
  L-aspartate + ATP = 4-phospho-L-aspartate + ADP [RHEA:23776]
Step 2 of 3: aspartate-semialdehyde dehydrogenase (EC 1.2.1.11). Genes: asd (GGE15_006094, A0A7W6UR91)
  L-aspartate 4-semialdehyde + phosphate + NADP(+) = 4-phospho-L-aspartate + NADPH + H(+) [RHEA:24284]

Sub-pathway: L-methionine from L-homocysteine (MetE route)
Step 1 of 1: 5-methyltetrahydropteroyltriglutamate--homocysteine S-methyltransferase (EC 2.1.1.14). Genes: metE (GGE15_007297, A0A7W6UTH1)
  5-methyltetrahydropteroyltri-L-glutamate + L-homocysteine = tetrahydropteroyltri-L-glutamate + L-methionine [RHEA:21196]

Sub-pathway: L-methionine from L-homocysteine (MetH route)
Step 1 of 1: methionine synthase (EC 2.1.1.13). Genes: GGE15_002752 (A0A7W6UJQ7)
  (6S)-5-methyl-5,6,7,8-tetrahydrofolate + L-homocysteine = (6S)-5,6,7,8-tetrahydrofolate + L-methionine [RHEA:11172]

Sub-pathway: O-acetyl-L-homoserine from L-homoserine
Step 1 of 1: homoserine O-acetyltransferase (EC 2.3.1.31). Genes: metAA (GGE15_006948, A0A7W6UUV4)
  L-homoserine + acetyl-CoA = O-acetyl-L-homoserine + CoA [RHEA:13701]

Not placed at a step:
Other members. Genes: GGE15_000524 (A0A7W6UFN0), GGE15_003255 (A0A7W6UKN5)
